Isopentenyl diphosphate biosynthesis via mevalonate pathway in Camelus dromedarius

Class: Isoprenoid biosynthesis. Proteins placed by automatic annotation (unreviewed entries).

Sub-pathway: isopentenyl diphosphate from (R)-mevalonate
Step 1 of 3: mevalonate kinase (EC 2.7.1.36). Genes: Cadr_000028128 (A0A5N4C8Q8)
  (R)-mevalonate + ATP = (R)-5-phosphomevalonate + ADP + H(+) [RHEA:17065]
Step 2 of 3: phosphomevalonate kinase (EC 2.7.4.2). Genes: Cadr_000024736 (A0A5N4CQ62)
  (R)-5-phosphomevalonate + ATP = (R)-5-diphosphomevalonate + ADP [RHEA:16341]
